Degradation of flavonoids - Pseudomonas coronafaciens pv. oryzae
KEGG pathway pcof00946
Organism: Pseudomonas coronafaciens pv. oryzae (Prokaryotes > Bacteria > other Gammaproteobacteria > Pseudomonas)
Derived from the reference map by orthology, which does not show that the pathway is active here.
Class: Metabolism > Biosynthesis of other secondary metabolites

Reactions:
* Daidzin => Daidzein. Daidzin + H2O <=> Daidzein + beta-D-Glucose (R13051, EC 3.2.1.21). Catalysed by beta-glucosidase: bglX (POR16_05370), POR16_13610, POR16_14100, POR16_15815.
* Genistin => Genistein. Genistin + H2O <=> Genistein + beta-D-Glucose (R13052, EC 3.2.1.21). Catalysed by beta-glucosidase: bglX, POR16_13610, POR16_14100, POR16_15815.
* Isoquercitrin => Quercetin. Isoquercitrin + H2O <=> Quercetin + beta-D-Glucose (R13065, EC 3.2.1.21). Catalysed by beta-glucosidase: bglX, POR16_13610, POR16_14100, POR16_15815.
* Naringenin 7-O-beta-D-glucoside => Naringenin. Naringenin 7-O-beta-D-glucoside + H2O <=> Naringenin + beta-D-Glucose (R13081, EC 3.2.1.21). Catalysed by beta-glucosidase: bglX, POR16_13610, POR16_14100, POR16_15815.
